Pathway: Terpenoid backbone biosynthesis - Planktothrix rubescens
KEGG pathway prun00900
Organism: Planktothrix rubescens (Prokaryotes > Bacteria > Cyanobacteriota > Planktothrix)
The steps and any description are KEGG's general ones. This genome's genes are matched to them by orthology.
Class: Metabolism > Metabolism of terpenoids and polyketides

Terpenoids, also known as isoprenoids, are a large class of natural products consisting of isoprene (C5) units. There are two biosynthetic pathways, the mevalonate pathway and the non-mevalonate pathway or the MEP/DOXP pathway, for the terpenoid building blocks: isopentenyl diphosphate (IPP) and dimethylallyl diphosphate (DMAPP). The action of prenyltransferases then generates higher-order building blocks: geranyl diphosphate (GPP), farsenyl diphosphate (FPP), and geranylgeranyl diphosphate (GGPP), which are the precursors of monoterpenoids (C10), sesquiterpenoids (C15), and diterpenoids (C20), respectively. Condensation of these building blocks gives rise to the precursors of sterols (C30) and carotenoids (C40). The MEP/DOXP pathway is absent in higher animals and fungi, but in green plants the MEP/DOXP and mevalonate pathways co-exist in separate cellular compartments. The MEP/DOXP pathway, operating in the plastids, is responsible for the formation of essential oil monoterpenes and linalyl acetate, some sesquiterpenes, diterpenes, and carotenoids and phytol. The mevalonate pathway, operating in the cytosol, gives rise to triterpenes, sterols, and most sesquiterpenes.

C5 isoprenoid biosynthesis, non-mevalonate pathway (module M00096, complete in this genome):
Step 1: D-Glyceraldehyde 3-phosphate + Pyruvate <=> 1-Deoxy-D-xylulose 5-phosphate. Pyruvate + D-Glyceraldehyde 3-phosphate <=> 1-Deoxy-D-xylulose 5-phosphate + CO2 (R05636, EC 2.2.1.7). Catalysed by 1-deoxy-D-xylulose-5-phosphate synthase: dxs (PCC7821_01600).
Step 2: 1-Deoxy-D-xylulose 5-phosphate => 2-C-Methyl-D-erythritol 4-phosphate. 2-C-Methyl-D-erythritol 4-phosphate + NADP+ <=> 1-Deoxy-D-xylulose 5-phosphate + NADPH + H+ (R05688, EC 1.1.1.267). Catalysed by 1-deoxy-D-xylulose-5-phosphate reductoisomerase: dxr (PCC7821_03648).
Step 3: 2-C-Methyl-D-erythritol 4-phosphate => 4-(Cytidine 5'-diphospho)-2-C-methyl-D-erythritol. 2-C-Methyl-D-erythritol 4-phosphate + CTP <=> 4-(Cytidine 5'-diphospho)-2-C-methyl-D-erythritol + Diphosphate (R05633, EC 2.7.7.60). Catalysed by 2-C-methyl-D-erythritol 4-phosphate cytidylyltransferase: ispD (PCC7821_03124).
Step 4: 4-(Cytidine 5'-diphospho)-2-C-methyl-D-erythritol => 2-Phospho-4-(cytidine 5'-diphospho)-2-C-methyl-D-erythritol. 4-(Cytidine 5'-diphospho)-2-C-methyl-D-erythritol + ATP <=> 2-Phospho-4-(cytidine 5'-diphospho)-2-C-methyl-D-erythritol + ADP (R05634, EC 2.7.1.148). Catalysed by 4-diphosphocytidyl-2-C-methyl-D-erythritol kinase: ispE (PCC7821_01745).
Step 5: 2-Phospho-4-(cytidine 5'-diphospho)-2-C-methyl-D-erythritol => 2-C-Methyl-D-erythritol 2,4-cyclodiphosphate. 2-Phospho-4-(cytidine 5'-diphospho)-2-C-methyl-D-erythritol <=> 2-C-Methyl-D-erythritol 2,4-cyclodiphosphate + CMP (R05637, EC 4.6.1.12). Catalysed by 2-C-methyl-D-erythritol 2,4-cyclodiphosphate synthase: ispF (PCC7821_03372).
Step 6: 2-C-Methyl-D-erythritol 2,4-cyclodiphosphate => 1-Hydroxy-2-methyl-2-butenyl 4-diphosphate. 2-C-Methyl-D-erythritol 2,4-cyclodiphosphate + 2 Reduced ferredoxin <=> 1-Hydroxy-2-methyl-2-butenyl 4-diphosphate + H2O + 2 Oxidized ferredoxin (R08689, EC 1.17.7.1). Catalysed by (E)-4-hydroxy-3-methylbut-2-enyl-diphosphate synthase: ispG (PCC7821_04872). Alternatively: 1-Hydroxy-2-methyl-2-butenyl 4-diphosphate + H2O + Oxidized flavodoxin <=> 2-C-Methyl-D-erythritol 2,4-cyclodiphosphate + Reduced flavodoxin (R10859, EC 1.17.7.3). Catalysed by (E)-4-hydroxy-3-methylbut-2-enyl-diphosphate synthase: ispG.
Step 7: 1-Hydroxy-2-methyl-2-butenyl 4-diphosphate => Isopentenyl diphosphate. 1-Hydroxy-2-methyl-2-butenyl 4-diphosphate + 2 Reduced ferredoxin + 2 H+ <=> Isopentenyl diphosphate + 2 Oxidized ferredoxin + H2O (R05884, EC 1.17.7.4). Catalysed by 4-hydroxy-3-methylbut-2-en-1-yl diphosphate reductase: ispH (PCC7821_02006).
Step 8: Isopentenyl diphosphate <=> Dimethylallyl diphosphate (R01123, EC 5.3.3.2). Catalysed by isopentenyl-diphosphate Delta-isomerase: fni (PCC7821_02697).

C10-C20 isoprenoid biosynthesis, bacteria (module M00364, complete in this genome):
Step 1: Dimethylallyl diphosphate + Isopentenyl diphosphate => Geranyl diphosphate. Dimethylallyl diphosphate + Isopentenyl diphosphate <=> Diphosphate + Geranyl diphosphate (R01658, EC 2.5.1.1). Catalysed by geranylgeranyl diphosphate synthase, type II: idsA (PCC7821_00163), crtE (PCC7821_00446).
Step 2: Geranyl diphosphate + Isopentenyl diphosphate => trans,trans-Farnesyl diphosphate. Geranyl diphosphate + Isopentenyl diphosphate <=> Diphosphate + trans,trans-Farnesyl diphosphate (R02003, EC 2.5.1.10). Catalysed by geranylgeranyl diphosphate synthase, type II: idsA, crtE.
Step 3: trans,trans-Farnesyl diphosphate + Isopentenyl diphosphate => Geranylgeranyl diphosphate. trans,trans-Farnesyl diphosphate + Isopentenyl diphosphate <=> Diphosphate + Geranylgeranyl diphosphate (R02061, EC 2.5.1.29). Catalysed by geranylgeranyl diphosphate synthase, type II: idsA, crtE.

Further reactions:
* trans-Anhydromevalonate 5-phosphate => Isopentenyl phosphate. trans-Anhydromevalonate 5-phosphate <=> Isopentenyl phosphate + CO2 (R12895, EC 4.1.1.126). Catalysed by flavin prenyltransferase: ubiX (PCC7821_01353).
* 1-Hydroxy-2-methyl-2-butenyl 4-diphosphate => Dimethylallyl diphosphate. Dimethylallyl diphosphate + 2 Oxidized ferredoxin + H2O <=> 1-Hydroxy-2-methyl-2-butenyl 4-diphosphate + 2 Reduced ferredoxin + 2 H+ (R08210, EC 1.17.7.4). Catalysed by 4-hydroxy-3-methylbut-2-en-1-yl diphosphate reductase: ispH.
* Geranyl diphosphate => all-trans-Nonaprenyl diphosphate. Geranyl diphosphate + 7 Isopentenyl diphosphate <=> all-trans-Nonaprenyl diphosphate + 7 Diphosphate (R09250, EC 2.5.1.84). Catalysed by all-trans-nonaprenyl-diphosphate synthase: preA (PCC7821_00437).
* trans,trans-Farnesyl diphosphate => di-trans,poly-cis-Undecaprenyl diphosphate. trans,trans-Farnesyl diphosphate + 8 Isopentenyl diphosphate <=> di-trans,poly-cis-Undecaprenyl diphosphate + 8 Diphosphate (R06447, EC 2.5.1.31). Catalysed by undecaprenyl diphosphate synthase: uppS (PCC7821_04156).
* Geranylgeranyl diphosphate => Phytyl diphosphate. Geranylgeranyl diphosphate + 3 H+ + 3 NADPH <=> Phytyl diphosphate + 3 NADP+ (R02063, EC 1.3.1.83). Catalysed by geranylgeranyl diphosphate/geranylgeranyl-bacteriochlorophyllide a reductase: chlP (PCC7821_04834).
* Geranylgeranyl diphosphate => all-trans-Nonaprenyl diphosphate. Geranylgeranyl diphosphate + 5 Isopentenyl diphosphate <=> all-trans-Nonaprenyl diphosphate + 5 Diphosphate (R09251, EC 2.5.1.85). Catalysed by all-trans-nonaprenyl-diphosphate synthase: preA.

Modules complete in this genome:
* C10-C20 isoprenoid biosynthesis, bacteria (M00364)
* C5 isoprenoid biosynthesis, non-mevalonate pathway (M00096)
